L-proline degradation into L-glutamate in Actinocorallia herbida

Class: Amino-acid degradation. Proteins placed by automatic annotation (unreviewed entries).

Sub-pathway: L-glutamate from L-proline
Step 1 of 2: proline dehydrogenase (EC 1.5.5.2). Genes: EDD29_8067 (A0A3N1D9Z0), EDD29_8761 (A0A3N1DBY1)
  L-proline + a quinone = (S)-1-pyrroline-5-carboxylate + a quinol + H(+) [RHEA:23784]
Step 2 of 2: L-glutamate gamma-semialdehyde dehydrogenase (EC 1.2.1.88). Genes: EDD29_7662 (A0A3N1D8U4), EDD29_8357 (A0A3N1DAT3)
  L-glutamate 5-semialdehyde + NAD(+) + H2O = L-glutamate + NADH + 2 H(+) [RHEA:30235]
